Glyoxylate cycle in Mycobacterium sinensis

Class: Carbohydrate metabolism. Proteins placed by automatic annotation (unreviewed entries).

Sub-pathway: (S)-malate from isocitrate
Step 2 of 2: malate synthase (EC 2.3.3.9). Genes: glcB (JDM601_1929, F5Z3M9)
  glyoxylate + acetyl-CoA + H2O = (S)-malate + CoA + H(+) [RHEA:18181]
